# Burkholderia sp. BDU8

Carbohydrate-active enzymes of this genome, by CAZy family (locus or protein name [GenBank protein]).
Taxonomy ID: 1385592
Lineage: cellular organisms; Bacteria; Pseudomonadati; Pseudomonadota; Betaproteobacteria; Burkholderiales; Burkholderiaceae; Burkholderia; pseudomallei group
Glycoside Hydrolases (GH) in 49 proteins; GlycosylTransferases (GT) in 78 proteins; Carbohydrate Esterases (CE) in 4 proteins; Auxiliary Activitys (AA) in 3 proteins; Carbohydrate-Binding Modules (CBM) in 12 proteins

GH2
  WS71_29715 [AOJ11270.1]
GH3
  WS71_27830 [AOJ10944.1]
  WS71_25315 [AOJ10516.1]
  WS71_03565 [AOJ06503.1]
  WS71_18480 [AOJ09345.1]
GH8
  WS71_03915 [AOJ08074.1]
GH13
  WS71_05980 [AOJ06908.1]
  WS71_05955 [AOJ08117.1]
GH15
  WS71_27405 [AOJ10870.1]
GH15+CBM20
  WS71_00905 [AOJ06041.1]
GH18+CBM5+CBM5
  WS71_23865 [AOJ10257.1]
GH20
  WS71_30150 [AOJ11343.1]
GH23
  WS71_31390 [AOJ11556.1]
  WS71_20390 [AOJ09667.1]
  WS71_08215 [AOJ08166.1]
  WS71_22010 [AOJ09946.1]
  WS71_02835 [AOJ06377.1]
  WS71_17295 [AOJ09133.1]
  WS71_22245 [AOJ09985.1]
GH23+CBM50+CBM50
  WS71_26080 [AOJ11965.1]
GH24
  WS71_20410 [AOJ09671.1]
  WS71_09835 [AOJ07577.1]
  WS71_15070 [AOJ08740.1]
  WS71_14715 [AOJ08674.1]
  WS71_25735 [AOJ10582.1]
GH37
  WS71_05125 [AOJ06772.1]
GH39
  WS71_25020 [AOJ10460.1]
  WS71_01600 [AOJ08019.1]
GH65
  WS71_25355 (fragment) [AOJ11946.1]
GH73
  WS71_31235 (FlgJ) [AOJ11529.1]
  WS71_00665 [AOJ06000.1]
GH77
  WS71_05975 [AOJ08120.1]
GH92
  WS71_00960 [AOJ06052.1]
GH102
  WS71_15170 [AOJ08759.1]
GH103
  WS71_18025 [AOJ09263.1]
GH108
  WS71_24285 [AOJ10332.1]
GH176
  WS71_05020 [AOJ06753.1]
GH195
  WS71_25470 [AOJ10543.1]
GHnc
  WS71_23380 [AOJ10174.1]
  WS71_22995 [AOJ10112.1]
  WS71_12750 [AOJ08338.1]
  WS71_22985 [AOJ10110.1]
  WS71_13665 [AOJ08490.1]
  WS71_21015 [AOJ09773.1]
GHnc+GH13
  WS71_05950 [AOJ06906.1]
GT1
  WS71_04600 [AOJ06677.1]
  WS71_08950 [AOJ07419.1]
GT2
  WS71_19600 [AOJ11838.1]
  WS71_27320 [AOJ10855.1]
  WS71_26355 [AOJ11971.1]
  WS71_30775 [AOJ11446.1]
  WS71_08935 [AOJ07416.1]
  WS71_01480 [AOJ06143.1]
  WS71_08025 [AOJ07263.1]
  WS71_09675 [AOJ07550.1]
  WS71_17105 [AOJ09099.1]
  WS71_09695 [AOJ07554.1]
  WS71_11450 [AOJ07853.1]
  WS71_05590 [AOJ06847.1]
  WS71_04615 [AOJ06680.1]
  WS71_11355 [AOJ07839.1]
  WS71_03940 [AOJ06563.1]
  WS71_21210 [AOJ09807.1]
  WS71_02380 [AOJ06299.1]
GT2+GT2
  WS71_17065 [AOJ09092.1]
GT2+GT25
  WS71_00515 [AOJ05973.1]
GT4
  WS71_29735 [AOJ11274.1]
  WS71_29750 [AOJ11277.1]
  WS71_27345 [AOJ11989.1]
  WS71_27005 [AOJ10804.1]
  WS71_29670 [AOJ11262.1]
  WS71_27330 [AOJ10857.1]
  WS71_17060 [AOJ09091.1]
  WS71_05900 [AOJ06898.1]
  WS71_17055 [AOJ09090.1]
  WS71_17025 [AOJ09085.1]
  WS71_17070 [AOJ09093.1]
  WS71_16400 [AOJ08976.1]
  WS71_16365 [AOJ08969.1]
  WS71_02395 [AOJ06300.1]
  WS71_21060 [AOJ09781.1]
  WS71_16385 [AOJ08973.1]
  WS71_16530 [AOJ08997.1]
  WS71_02400 [AOJ06301.1]
  WS71_17030 [AOJ09086.1]
  WS71_18585 [AOJ09360.1]
  WS71_17100 [AOJ09098.1]
  WS71_13480 [AOJ08456.1]
  WS71_16405 [AOJ08977.1]
GT4+GT4
  WS71_03270 [AOJ06454.1]
GT9
  WS71_27325 [AOJ10856.1]
  WS71_28925 [AOJ11137.1]
  WS71_11765 [AOJ07901.1]
  WS71_09690 [AOJ07553.1]
  WS71_17120 [AOJ09100.1]
  WS71_17555 [AOJ09181.1]
GT19
  WS71_19985 [AOJ09602.1]
GT20
  WS71_27720 [AOJ10925.1]
  WS71_18575 [AOJ09358.1]
GT21
  WS71_31150 [AOJ11513.1]
  WS71_18630 [AOJ09366.1]
GT25
  WS71_14535 [AOJ08639.1]
GT28
  WS71_15295 [AOJ08778.1]
GT30
  WS71_17130 [AOJ09102.1]
GT41
  WS71_13365 [AOJ08436.1]
  WS71_00265 [AOJ05928.1]
GT51
  WS71_20675 [AOJ11862.1]
  WS71_12005 [AOJ07940.1]
  WS71_08240 [AOJ07298.1]
  WS71_15560 [AOJ08826.1]
  WS71_10905 [AOJ07759.1]
  WS71_14245 [AOJ08589.1]
GT83
  WS71_21225 [AOJ09810.1]
GT104
  WS71_18495 [AOJ09348.1]
GT107+GT107
  WS71_16360 [AOJ08968.1]
GT112
  WS71_23535 [AOJ10199.1]
GT119
  WS71_15290 [AOJ08777.1]
  WS71_31835 [AOJ11636.1]
GT121
  WS71_27335 [AOJ10858.1]
GTnc
  WS71_16525 [AOJ08996.1]
  WS71_09685 (fragment) [AOJ07552.1]
  WS71_02385 [AOJ08039.1]
CE4
  WS71_20605 [AOJ09705.1]
CE9
  WS71_30175 [AOJ11348.1]
CE11
  WS71_15335 [AOJ08786.1]
  WS71_16445 [AOJ08984.1]
AA10
  WS71_09185 [AOJ08189.1]
  WS71_13310 [AOJ08427.1]
CBM13+CBM13+AA5
  WS71_03620 [AOJ08063.1]
CBM48+GH13
  WS71_05960 [AOJ08118.1]
  WS71_05970 [AOJ06907.1]
  WS71_05965 [AOJ08119.1]
CBM50
  WS71_21090 [AOJ09785.1]
  WS71_21370 [AOJ09833.1]
  WS71_25910 [AOJ10615.1]
  WS71_02980 [AOJ06402.1]
  WS71_06850 [AOJ07060.1]